Nucleotide excision repair - Nasonia vitripennis (jewel wasp)
KEGG pathway nvi03420
Organism: Nasonia vitripennis (jewel wasp) (Eukaryotes > Animals > Insects > Hymenoptera)
Projected from a reference pathway through KEGG orthologs, so not all of it need apply to this organism.
Class: Genetic Information Processing > Replication and repair

Nucleotide excision repair (NER) is a mechanism to recognize and repair bulky DNA damage caused by compounds, environmental carcinogens, and exposure to UV-light. In humans hereditary defects in the NER pathway are linked to at least three diseases: xeroderma pigmentosum (XP), Cockayne syndrome (CS), and trichothiodystrophy (TTD). The repair of damaged DNA involves at least 30 polypeptides within two different sub-pathways of NER known as transcription-coupled repair (TCR-NER) and global genome repair (GGR-NER). TCR refers to the expedited repair of lesions located in the actively transcribed strand of genes by RNA polymerase II (RNAP II). In GGR-NER the first step of damage recognition involves XPC-hHR23B complex together with XPE complex (in prokaryotes, uvrAB complex). The following steps of GGR-NER and TCR-NER are similar.

Genes
  Roc1a (100115578): RING-box protein 1A isoform X1 [K03868; EC 2.3.2.32]
  Cul4 (100119803): cullin-4A [K10609]
  pic (100114761): DNA damage-binding protein 1 [K10610]
  Xpc (100114253): DNA repair protein complementing XP-C cells homolog isoform X1 [K10838]
  Rad23 (100124240): UV excision repair protein RAD23 homolog B [K10839]
  100118952: DNA excision repair protein ERCC-6 [K10841]
  RpII215 (100116776): DNA-directed RNA polymerase II subunit RPB1 [K03006; EC 2.7.7.6]
  100121688: DNA-directed RNA polymerase II subunit RPB2 [K03010; EC 2.7.7.6]
  RpII140 (100124069): DNA-directed RNA polymerase II subunit RPB2 [K03010; EC 2.7.7.6]
  RpII33 (100119282): DNA-directed RNA polymerase II subunit RPB3 [K03011]
  Polr2D (100115771): DNA-directed RNA polymerase II subunit Rpb4 isoform X1 [K03012]
  Rpb5 (100115905): DNA-directed RNA polymerases I, II, and III subunit RPABC1 [K03013]
  RpII18 (100121350): DNA-directed RNA polymerases I, II, and III subunit RPABC2 [K03014]
  Rpb7 (100119037): RNA polymerase II subunit 7 [K03015]
  Rpb8 (100115406): DNA-directed RNA polymerases I, II, and III subunit RPABC3 [K03016]
  RpII15 (100122321): DNA-directed RNA polymerase II subunit RPB9 [K03017]
  Rpb10 (100118960): RNA polymerase II subunit 10 [K03007]
  Rpb12 (100118293): DNA-directed RNA polymerases I, II, and III subunit RPABC4 isoform X5 [K03009]
  Rpb11 (100114414): DNA-directed RNA polymerase II subunit RPB11 [K03008]
  Polr2M (100123568): DNA-directed RNA polymerase II subunit GRINL1A isoform X1 [K21987]
  Cdk7 (100123058): cyclin-dependent kinase 7 [K02202; EC 2.7.11.22, 2.7.11.23]
  Mat1 (100118201): CDK-activating kinase assembly factor MAT1 [K10842]
  CycH (100115692): cyclin-H isoform X1 [K06634]
  hay (100117640): general transcription and DNA repair factor IIH helicase subunit XPB [K10843; EC 5.6.2.4]
  Xpd (100121723): general transcription and DNA repair factor IIH helicase subunit XPD [K10844; EC 5.6.2.3]
  Tfb5 (100118349): general transcription factor IIH subunit 5 [K10845]
  Tfb1 (100121177): general transcription factor IIH subunit 1 [K03141]
  Ssl1 (100114652): general transcription factor IIH subunit 2 [K03142]
  Tfb4 (100113901): general transcription factor IIH subunit 3 isoform X2 [K03143]
  mrn (100118816): general transcription factor IIH subunit 4 isoform X2 [K03144]
  mus201 (100117629): mutagen-sensitive 201 [K10846]
  Xpac (100117103): DNA repair protein complementing XP-A cells homolog [K10847]
  100116538: replication protein A 70 kDa DNA-binding subunit [K07466]
  RPA2 (100119335): replication protein A2 [K10739]
  116418340: LOW QUALITY PROTEIN: replication factor A protein 2-like [K10739]
  mei-9 (100115669): DNA repair endonuclease XPF isoform X1 [K10848; EC 3.1.-.-]
  Ercc1 (100120321): DNA excision repair protein ERCC-1 [K10849]
  100118792: DNA polymerase delta catalytic subunit [K02327; EC 2.7.7.7]
  100122758: DNA polymerase delta catalytic subunit [K02327; EC 2.7.7.7]
  100121407: DNA polymerase delta small subunit [K02328]
  100124034: DNA polymerase delta small subunit isoform X1 [K02328]
  DNApol-epsilon255 (100114949): DNA polymerase epsilon catalytic subunit A [K02324; EC 2.7.7.7]
  DNApol-epsilon58 (100119162): DNA polymerase epsilon subunit 2 [K02325; EC 2.7.7.7]
  Chrac-14 (100122550): DNA polymerase epsilon subunit 3 isoform X1 [K02326; EC 2.7.7.7]
  PolE4 (100114582): DNA polymerase epsilon subunit 4 [K03506; EC 2.7.7.7]
  PCNA (100121590): proliferating cell nuclear antigen [K04802]
  Gnf1 (100119045): germ line transcription factor 1 [K10754]
  100121466: replication factor C subunit 4 [K10755]
  RfC4 (100123962): replication factor C subunit 2 [K10755]
  RfC3 (100114578): replication factor C subunit 5 [K10756]
  RfC38 (100116398): replication factor C subunit 3 [K10756]
  DNAlig1 (100122984): DNA ligase 1 [K10747; EC 6.5.1.1, 6.5.1.6, 6.5.1.7]
